Organism: Pseudokineococcus marinus. Proteins placed by automatic annotation (unreviewed entries).

Member: pyridoxal 5'-phosphate synthase (glutamine hydrolyzing) (EC 4.3.3.6). Genes: pdxS (HLB09_14915, A0A849BSF9)
  aldehydo-D-ribose 5-phosphate + D-glyceraldehyde 3-phosphate + L-glutamine = pyridoxal 5'-phosphate + L-glutamate + phosphate + 3 H2O + H(+) [RHEA:31507]
Member: pyridoxal 5'-phosphate synthase (glutamine hydrolyzing) (EC 4.3.3.6); glutaminase (EC 3.5.1.2). Genes: pdxT (HLB09_15590, A0A849BSF1)
  aldehydo-D-ribose 5-phosphate + D-glyceraldehyde 3-phosphate + L-glutamine = pyridoxal 5'-phosphate + L-glutamate + phosphate + 3 H2O + H(+) [RHEA:31507]
  L-glutamine + H2O = L-glutamate + NH4(+) [RHEA:15889]

Pathway: pyridoxal 5'-phosphate biosynthesis (cofactor biosynthesis) in Pseudokineococcus marinus.
